Organism: Homo sapiens
Modification: phosphorylation
Evidence: text mining, prediction, high-throughput screens or automatic expansion of pathway diagrams; not curated as such by hand; the effect may be indirect

Proteins and sites reported downstream:
1. TRIM28: Ser9 [PhosphoNetworks]; Ser50 [PhosphoNetworks]; Ser598 [PhosphoNetworks]; Ser689 [PhosphoNetworks]

Upstream protein: MKNK2
Protein name: MAP kinase-interacting serine/threonine-protein kinase 2